Fatty acid beta-oxidation in Flavobacterium dankookense

Class: Lipid metabolism. Proteins placed by automatic annotation (unreviewed entries).

Member: 3-hydroxyacyl-CoA dehydrogenase (EC 1.1.1.35). Genes: BC748_0520 (A0A4R6QE00)
  a (3S)-3-hydroxyacyl-CoA + NAD(+) = a 3-oxoacyl-CoA + NADH + H(+) [RHEA:22432]
